AGORA2 Klebsiella pneumoniae CHS222: Purine synthesis
Organism: Klebsiella pneumoniae CHS222
13 reactions and 12 genes.
Reactions are grouped by the subsystem they have in other AGORA2 strains.

1. adenylsuccinate lyase (ADSL1r), EC 4.3.2.2
   N6-(1,2-Dicarboxyethyl)-AMP ⇌ AMP + Fumarate  (cytoplasm)
   Genes: Klebsiella_pneumoniae_CHS222__.RAST.CDS.4738

2. adenylosuccinate lyase (ADSL2r), EC 4.3.2.2
   (S)-2-[5-Amino-1-(5-phospho-D-ribosyl)imidazole-4-carboxamido]succinate ⇌ 5-Amino-1-(5-Phospho-D-ribosyl)imidazole-4-carboxamide + Fumarate  (cytoplasm)
   Genes: Klebsiella_pneumoniae_CHS222__.RAST.CDS.4738

3. Phosphoribosylaminoimidazolecarboxamide Formyltransferase (AICART), EC 2.1.2.3
   10-Formyltetrahydrofolate + 5-Amino-1-(5-Phospho-D-ribosyl)imidazole-4-carboxamide ⇌ 5-Formamido-1-(5-phospho-D-ribosyl)imidazole-4-carboxamide + 5,6,7,8-Tetrahydrofolate  (cytoplasm)
   Genes: Klebsiella_pneumoniae_CHS222__.RAST.CDS.2959 and Klebsiella_pneumoniae_CHS222__.RAST.CDS.2959

4. IMP Cyclohydrolase (IMPC), EC 2.1.2.3, 3.5.4.10
   H2O + IMP ⇌ 5-Formamido-1-(5-phospho-D-ribosyl)imidazole-4-carboxamide  (cytoplasm)
   Genes: Klebsiella_pneumoniae_CHS222__.RAST.CDS.2959 and Klebsiella_pneumoniae_CHS222__.RAST.CDS.2959

5. Glutamine Phosphoribosyldiphosphate Amidotransferase (GLUPRT), EC 2.4.2.14
   L-glutamine + H2O + 5-Phospho-alpha-D-ribose 1-diphosphate → L-glutamate + Diphosphate + 5-Phospho-beta-D-ribosylamine  (cytoplasm)
   Genes: Klebsiella_pneumoniae_CHS222__.RAST.CDS.1128

6. phosphoribosylglycinamide synthetase (PRAGS), EC 6.3.4.13
   ATP + Glycine + 5-Phospho-beta-D-ribosylamine → ADP + N1-(5-Phospho-D-ribosyl)glycinamide + H+ + phosphate  (cytoplasm)
   Genes: Klebsiella_pneumoniae_CHS222__.RAST.CDS.2958

7. phosphoribosylglycinamide formyltransferase, irreversible (GARFTi), EC 2.1.2.2
   10-Formyltetrahydrofolate + N1-(5-Phospho-D-ribosyl)glycinamide → N2-Formyl-N1-(5-phospho-D-ribosyl)glycinamide + H+ + 5,6,7,8-Tetrahydrofolate  (cytoplasm)
   Genes: Klebsiella_pneumoniae_CHS222__.RAST.CDS.1253

8. Phosphoribosylformylglycinamidine Synthase (PRFGS), EC 6.3.5.3
   ATP + N2-Formyl-N1-(5-phospho-D-ribosyl)glycinamide + L-glutamine + H2O → ADP + 2-(Formamido)-N1-(5-phospho-D-ribosyl)acetamidine + L-glutamate + H+ + phosphate  (cytoplasm)
   Genes: Klebsiella_pneumoniae_CHS222__.RAST.CDS.1362 and unknown gene and Klebsiella_pneumoniae_CHS222__.RAST.CDS.1362

9. phosphoribosylaminoimidazole synthase (PRAIS), EC 6.3.3.1
   ATP + 2-(Formamido)-N1-(5-phospho-D-ribosyl)acetamidine → ADP + 5-amino-1-(5-phospho-D-ribosyl)imidazole + 2 H+ + phosphate  (cytoplasm)
   Genes: Klebsiella_pneumoniae_CHS222__.RAST.CDS.1252

10. Phosphoribosylaminoimidazole carboxylase (AIRC4), EC 4.1.1.21
   5-amino-1-(5-phospho-D-ribosyl)imidazole + ATP + Bicarbonate → 5-amino-1-(5-phospho-D-ribosyl)imidazole-4-carboxylate + ADP + H+ + phosphate  (cytoplasm)
   Genes: Klebsiella_pneumoniae_CHS222__.RAST.CDS.3951 and Klebsiella_pneumoniae_CHS222__.RAST.CDS.3950

11. phosphoribosylaminoimidazolesuccinocarboxamide synthase (PRASCSi), EC 6.3.2.6
   5-amino-1-(5-phospho-D-ribosyl)imidazole-4-carboxylate + L-aspartate + ATP → (S)-2-[5-Amino-1-(5-phospho-D-ribosyl)imidazole-4-carboxamido]succinate + ADP + H+ + phosphate  (cytoplasm)
   Genes: Klebsiella_pneumoniae_CHS222__.RAST.CDS.1237

12. GAR transformylase-T (GART), EC 2.1.2.-
   ATP + Formate + N1-(5-Phospho-D-ribosyl)glycinamide → ADP + N2-Formyl-N1-(5-phospho-D-ribosyl)glycinamide + H+ + phosphate  (cytoplasm)
   Genes: Klebsiella_pneumoniae_CHS222__.RAST.CDS.649

13. Insosine Kinase (INSK), EC 2.7.1.73
   ATP + Inosine → ADP + H+ + IMP  (cytoplasm)
   Genes: Klebsiella_pneumoniae_CHS222__.RAST.CDS.3930

Genes: Klebsiella_pneumoniae_CHS222__.RAST.CDS.4738, Klebsiella_pneumoniae_CHS222__.RAST.CDS.2959, Klebsiella_pneumoniae_CHS222__.RAST.CDS.3951, Klebsiella_pneumoniae_CHS222__.RAST.CDS.3950, Klebsiella_pneumoniae_CHS222__.RAST.CDS.1253, Klebsiella_pneumoniae_CHS222__.RAST.CDS.649, Klebsiella_pneumoniae_CHS222__.RAST.CDS.1128, Klebsiella_pneumoniae_CHS222__.RAST.CDS.3930, Klebsiella_pneumoniae_CHS222__.RAST.CDS.2958, Klebsiella_pneumoniae_CHS222__.RAST.CDS.1252, Klebsiella_pneumoniae_CHS222__.RAST.CDS.1237, Klebsiella_pneumoniae_CHS222__.RAST.CDS.1362